Solute transport > carrier-mediated transport > APC superfamily > AAAP family > amino acid transporter (LHT)
Hordeum vulgare, MapMan bin assignment (PLAZA 5.0)

Identifier: 24.2.3.4.2
Parent bin: Solute transport > carrier-mediated transport > APC superfamily > AAAP family

Genes assigned to this bin (8):
- Horvu_MOREX_2H01G585900
- Horvu_MOREX_7H01G425700
- Horvu_MOREX_5H01G144700
- Horvu_MOREX_7H01G177000
- Horvu_MOREX_1H01G077000
- Horvu_MOREX_7H01G425500
- Horvu_MOREX_2H01G482400
- Horvu_MOREX_2H01G771200
